UDP-N-acetyl-alpha-D-glucosamine biosynthesis in Lentithecium fluviatile CBS 122367

Class: Nucleotide-sugar biosynthesis. Proteins placed by automatic annotation (unreviewed entries).

Sub-pathway: N-acetyl-alpha-D-glucosamine 1-phosphate from alpha-D-glucosamine 6-phosphate (route I)
Step 1 of 2: glucosamine-phosphate N-acetyltransferase (EC 2.3.1.4). Genes: K458DRAFT_413783 (A0A6G1JH52)
  D-glucosamine 6-phosphate + acetyl-CoA = N-acetyl-D-glucosamine 6-phosphate + CoA + H(+) [RHEA:10292]
Step 2 of 2: phosphoacetylglucosamine mutase (EC 5.4.2.3). Genes: K458DRAFT_295924 (A0A6G1JA46)
  N-acetyl-alpha-D-glucosamine 1-phosphate = N-acetyl-D-glucosamine 6-phosphate [RHEA:23804]

Sub-pathway: alpha-D-glucosamine 6-phosphate from D-fructose 6-phosphate
Step 1 of 1: glutamine--fructose-6-phosphate transaminase (isomerizing) (EC 2.6.1.16). Genes: K458DRAFT_478305 (A0A6G1IZU7)
  D-fructose 6-phosphate + L-glutamine = D-glucosamine 6-phosphate + L-glutamate [RHEA:13237]

Not placed at a step:
Other members. Genes: K458DRAFT_420859 (A0A6G1ISY9), K458DRAFT_247257 (A0A6G1J0U9)
